1,2-propanediol degradation in Enterocloster clostridioformis

Class: Polyol metabolism. Proteins placed by automatic annotation (unreviewed entries).

Member: phosphate propanoyltransferase (EC 2.3.1.222). Genes: pduL (NCTC11224_05475, A0A174CAW6)
  propanoyl-CoA + phosphate = propanoyl phosphate + CoA [RHEA:28046]
